FoxO signaling pathway - Mustela lutreola (European mink)
KEGG pathway mlk04068
Organism: Mustela lutreola (European mink) (Eukaryotes > Animals > Mammals > Carnivora)
The steps and any description are KEGG's general ones. This genome's genes are matched to them by orthology.
Class: Environmental Information Processing > Signal transduction

## Interactions and regulation (reference wiring, genes placed by orthology)
Key: -> activation, -| inhibition, => induced expression, =| repressed expression, --- binding, -+- dissociation, ..> indirect effect, -/- lost interaction, ... state change.
TGFB1/TGFB2/TGFB3 -> TGFBR1/TGFBR2
TGFBR1/TGFBR2 -> SMAD3
ADP -> STK11
STK11 -> PRKAA2 group (PRKAA2, PRKAA1, PRKAB2, PRKAB1, PRKAG3, PRKAG2, PRKAG1); FOXO1 group (FOXO1, FOXO3, FOXO4, FOXO6) (phosphorylation)
PRKAA2 group -> FOXO1 group (phosphorylation)
AMP -> STK11
SMAD4 -> SMAD3
MAPK8/MAPK10/MAPK9 -> FOXO1 group (phosphorylation)
STK4 -> FOXO1 group (phosphorylation)
NLK -| FOXO1 group (phosphorylation)
IGF1 -> IGF1R
IGF1R -> IRS1 group (IRS1, IRS2, IRS4, 131820117 [IRS3])
IRS1 group -> PIK3CD group (PIK3CD, PIK3CB, PIK3CA, PIK3R3, PIK3R2, PIK3R1)
PIK3CD group -> Phosphatidylinositol-3,4,5-trisphosphate
Phosphatidylinositol-3,4,5-trisphosphate -> PDPK1
PDPK1 -> CHUK/IKBKB; AKT3/AKT2/AKT1; SGK1 group (SGK1, SGK2, SGK3, 131821676 [SGK3]) (phosphorylation)
SGK1 group -| FOXO1 group (phosphorylation)
AKT3/AKT2/AKT1 -> CHUK/IKBKB (phosphorylation)
AKT3/AKT2/AKT1 -| FOXO1 group (phosphorylation)
CHUK/IKBKB -| FOXO1 group (phosphorylation)
CHUK/IKBKB -| PTEN group (PTEN, 131828977 [PTEN], 131828978 [PTEN], 131829020 [PTEN])
PTEN group -| Phosphatidylinositol-3,4,5-trisphosphate (dephosphorylation)
INS -> INSR
INSR -> IRS1 group
SETD7 -| FOXO1 group (methylation)
L-Glutamate -> GRM1
GRM1 --- HOMER3/HOMER1/HOMER2; AGAP2
HOMER3/HOMER1/HOMER2 -> PIK3CD group (indirect effect)
AGAP2 -> PIK3CD group (indirect effect)
IL6 -> STAT3 (indirect effect)
STAT3 -> FOXO1 group
IL10 -> STAT3 (indirect effect)
CSNK1E -> FOXO1 group (phosphorylation)
MAPK13 group (MAPK13, MAPK14, MAPK12, MAPK11) -> FOXO1 group (phosphorylation)
CDK2 -| FOXO1 group (phosphorylation)
PRMT1 -> FOXO1 group (methylation)
USP7 -| FOXO1 group
FOXO1 group => CCNB1 group (CCNB1, CCNB2, CCNB3, 131832262 [CCNB1]); CCND1/CCND2; CCNG2; CDKN2B; CDKN2D; CDKN1A; CDKN1B; RBL2; PLK1 group (PLK1, PLK2, PLK3, PLK4); GADD45A/GADD45G/GADD45B; FASLG; BCL2L11; TNFSF10; BCL6; BNIP3; ATG12; GABARAP/GABARAPL2/GABARAPL1; CAT; SOD2; ATM; PCK1/PCK2; G6PC3/G6PC1/G6PC2; IL7R; KLF2; S1PR1/S1PR4; RAG1/RAG2; FBXO25/FBXO32; DEPP1
EGF -> EGFR
EGFR -> GRB2
GRB2 -> SOS2/SOS1
SOS2/SOS1 -> HRAS group (HRAS, KRAS, NRAS, 131810524 [NRAS])
HRAS group -> BRAF/RAF1/ARAF
BRAF/RAF1/ARAF -> MAP2K1/MAP2K2 (phosphorylation)
MAP2K1/MAP2K2 -> MAPK1/MAPK3 (phosphorylation)
MAPK1/MAPK3 -| FOXO1 group (phosphorylation)

## Genes
PIK3CD (131809015): phosphatidylinositol 4,5-bisphosphate 3-kinase catalytic subunit delta isoform isoform X1 [K00922; EC 2.7.1.153]
PIK3CB (131824589): phosphatidylinositol 4,5-bisphosphate 3-kinase catalytic subunit beta isoform isoform X1 [K00922; EC 2.7.1.153]
PIK3CA (131824847): phosphatidylinositol 4,5-bisphosphate 3-kinase catalytic subunit alpha isoform [K00922; EC 2.7.1.153]
G6PC3 (131815697): glucose-6-phosphatase 3 isoform X1 [K01084; EC 3.1.3.9]
G6PC1 (131816468): glucose-6-phosphatase catalytic subunit 1 isoform X1 [K01084; EC 3.1.3.9]
G6PC2 (131828124): glucose-6-phosphatase 2 isoform X1 [K01084; EC 3.1.3.9]
PTEN (131828969): phosphatidylinositol 3,4,5-trisphosphate 3-phosphatase and dual-specificity protein phosphatase PTEN isoform X1 [K01110; EC 3.1.3.16, 3.1.3.48, 3.1.3.67]
131828977: phosphatidylinositol-3,4,5-trisphosphate 3-phosphatase and dual-specificity protein phosphatase PTEN [K01110; EC 3.1.3.16, 3.1.3.48, 3.1.3.67]
131828978: phosphatidylinositol-3,4,5-trisphosphate 3-phosphatase and dual-specificity protein phosphatase PTEN [K01110; EC 3.1.3.16, 3.1.3.48, 3.1.3.67]
131829020: phosphatidylinositol-3,4,5-trisphosphate 3-phosphatase and dual-specificity protein phosphatase PTEN [K01110; EC 3.1.3.16, 3.1.3.48, 3.1.3.67]
PCK1 (131807952): phosphoenolpyruvate carboxykinase, cytosolic [GTP] [K01596; EC 4.1.1.32]
PCK2 (131836383): phosphoenolpyruvate carboxykinase [GTP], mitochondrial [K01596; EC 4.1.1.32]
CDK2 (131838622): cyclin-dependent kinase 2 isoform X1 [K02206; EC 2.7.11.22]
PIK3R3 (131810162): phosphatidylinositol 3-kinase regulatory subunit gamma isoform X1 [K02649]
PIK3R2 (131823754): phosphatidylinositol 3-kinase regulatory subunit beta [K02649]
PIK3R1 (131832309): phosphatidylinositol 3-kinase regulatory subunit alpha isoform X1 [K02649]
HRAS (131818337): GTPase HRas isoform X1 [K02833]
SOS2 (131836536): son of sevenless homolog 2 isoform X1 [K03099]
SOS1 (131840500): son of sevenless homolog 1 isoform X1 [K03099]
CAT (131811221): catalase [K03781; EC 1.11.1.6]
SKP2 (131831657): S-phase kinase-associated protein 2 [K03875]
S1PR1 (131809568): sphingosine 1-phosphate receptor 1 [K04288]
S1PR4 (131823281): sphingosine 1-phosphate receptor 4 [K04293]
EGF (131829316): pro-epidermal growth factor [K04357]
EGFR (131829150): epidermal growth factor receptor isoform X1 [K04361; EC 2.7.10.1]
GRB2 (131816784): growth factor receptor-bound protein 2 [K04364]
BRAF (131829849): serine/threonine-protein kinase B-raf isoform X1 [K04365; EC 2.7.11.1]
RAF1 (131824239): RAF proto-oncogene serine/threonine-protein kinase isoform X1 [K04366; EC 2.7.11.1]
MAP2K1 (131835957): dual specificity mitogen-activated protein kinase kinase 1 isoform X1 [K04368; EC 2.7.12.2]
MAP2K2 (131823312): dual specificity mitogen-activated protein kinase kinase 2 [K04369; EC 2.7.12.2]
MAPK1 (131811758): mitogen-activated protein kinase 1 [K04371; EC 2.7.11.24]
MAPK3 (131820131): mitogen-activated protein kinase 3 [K04371; EC 2.7.11.24]
TGFBR2 (131824456): TGF-beta receptor type-2 isoform X1 [K04388; EC 2.7.11.30]
FASLG (131814928): tumor necrosis factor ligand superfamily member 6 [K04389]
GADD45A (131809793): growth arrest and DNA damage-inducible protein GADD45 alpha [K04402]
GADD45G (131812894): growth arrest and DNA damage-inducible protein GADD45 gamma isoform X1 [K04402]
GADD45B (131823251): growth arrest and DNA damage-inducible protein GADD45 beta [K04402]
STK4 (131807582): serine/threonine-protein kinase 4 isoform X1 [K04411]
MAPK8 (131828723): mitogen-activated protein kinase 8 isoform X1 [K04440; EC 2.7.11.24]
MAPK10 (131831160): mitogen-activated protein kinase 10 isoform X1 [K04440; EC 2.7.11.24]
MAPK9 (131832665): mitogen-activated protein kinase 9 isoform X1 [K04440; EC 2.7.11.24]
MAPK13 (131834189): mitogen-activated protein kinase 13 isoform X1 [K04441; EC 2.7.11.24]
MAPK14 (131834191): mitogen-activated protein kinase 14 isoform X1 [K04441; EC 2.7.11.24]
MAPK12 (131839655): mitogen-activated protein kinase 12 isoform X1 [K04441; EC 2.7.11.24]
MAPK11 (131839656): mitogen-activated protein kinase 11 [K04441; EC 2.7.11.24]
AKT3 (131815063): RAC-gamma serine/threonine-protein kinase isoform X1 [K04456; EC 2.7.11.1]
AKT2 (131817507): RAC-beta serine/threonine-protein kinase isoform X1 [K04456; EC 2.7.11.1]
AKT1 (131837056): RAC-alpha serine/threonine-protein kinase [K04456; EC 2.7.11.1]
CHUK (131828549): inhibitor of nuclear factor kappa-B kinase subunit alpha isoform X1 [K04467; EC 2.7.11.10]
NLK (131817095): serine/threonine-protein kinase NLK [K04468; EC 2.7.11.24]
CREBBP (131819828): CREB-binding protein isoform X1 [K04498; EC 2.3.1.48]
EP300 (131839523): histone acetyltransferase p300 [K04498; EC 2.3.1.48]
SMAD4 (131810886): mothers against decapentaplegic homolog 4 isoform X1 [K04501]
CCND1 (131817001): G1/S-specific cyclin-D1 [K04503]
INS (131817733): insulin isoform X1 [K04526]
INSR (131823456): insulin receptor isoform X1 [K04527; EC 2.7.10.1]
SOD2 (131833407): superoxide dismutase [Mn], mitochondrial [K04564; EC 1.15.1.1]
GRM1 (131833708): metabotropic glutamate receptor 1 isoform X1 [K04603]
TGFBR1 (131812377): TGF-beta receptor type-1 isoform X1 [K04674; EC 2.7.11.30]
CDKN2B (131812650): cyclin-dependent kinase 4 inhibitor B isoform X1 [K04685]
STAT3 (131816590): signal transducer and activator of transcription 3 isoform X1 [K04692]
TNFSF10 (131824863): tumor necrosis factor ligand superfamily member 10 [K04721]
ATM (131835390): serine-protein kinase ATM [K04728; EC 2.7.11.1]
IL7R (131831653): interleukin-7 receptor subunit alpha isoform X1 [K05072]
IGF1R (131835676): insulin-like growth factor 1 receptor [K05087; EC 2.7.10.1]
IL6 (131829493): interleukin-6 [K05405]
IL10 (131815004): interleukin-10 [K05443]
IGF1 (131839335): insulin-like growth factor I isoform X1 [K05459]
131832262: G2\/mitotic-specific cyclin-B1 [K05868]
CCNB1 (131832312): G2/mitotic-specific cyclin-B1 [K05868]
PDPK1 (131819765): 3-phosphoinositide-dependent protein kinase 1 isoform X1 [K06276; EC 2.7.11.1]
CDKN2D (131823526): cyclin-dependent kinase 4 inhibitor D [K06623]
CDKN1B (131839026): cyclin-dependent kinase inhibitor 1B [K06624]
CDKN1A (131833891): cyclin-dependent kinase inhibitor 1 [K06625]
PLK1 (131819979): serine/threonine-protein kinase PLK1 isoform X1 [K06631; EC 2.7.11.21]
MDM2 (131839136): E3 ubiquitin-protein ligase Mdm2 isoform X1 [K06643; EC 2.3.2.27]
IRS2 (131813562): insulin receptor substrate 2 isoform X1 [K07187]
SLC2A4 (131816528): solute carrier family 2, facilitated glucose transporter member 4 [K07191]
PRKAA2 (131808931): 5'-AMP-activated protein kinase catalytic subunit alpha-2 isoform X1 [K07198; EC 2.7.11.31]
PRKAA1 (131831692): 5'-AMP-activated protein kinase catalytic subunit alpha-1 isoform X1 [K07198; EC 2.7.11.31]
PRKAB2 (131809476): 5'-AMP-activated protein kinase subunit beta-2 isoform X1 [K07199]
PRKAB1 (131810835): 5'-AMP-activated protein kinase subunit beta-1 [K07199]
PRKAG3 (131827445): 5'-AMP-activated protein kinase subunit gamma-3 [K07200]
PRKAG2 (131829962): 5'-AMP-activated protein kinase subunit gamma-2 isoform X1 [K07200]
PRKAG1 (131838812): 5'-AMP-activated protein kinase subunit gamma-1 isoform X1 [K07200]
FOXO1 (131813512): forkhead box protein O1 [K07201]
IKBKB (131820342): inhibitor of nuclear factor kappa-B kinase subunit beta isoform X1 [K07209; EC 2.7.11.10]
STK11 (131823185): serine/threonine-protein kinase STK11 isoform X1 [K07298; EC 2.7.11.1]
KRAS (131838926): GTPase KRas isoform X1 [K07827]
NRAS (131810307): GTPase NRas isoform X1 [K07828]
131810524: LOW QUALITY PROTEIN: GTPase NRas-like [K07828]
ATG12 (131832603): ubiquitin-like protein ATG12 [K08336]
GABARAP (131815738): gamma-aminobutyric acid receptor-associated protein [K08341]
GABARAPL2 (131818699): gamma-aminobutyric acid receptor-associated protein-like 2 [K08341]
GABARAPL1 (131839055): gamma-aminobutyric acid receptor-associated protein-like 1 [K08341]
ARAF (131821130): serine/threonine-protein kinase A-Raf isoform X1 [K08845; EC 2.7.11.1]
PLK2 (131832256): polo-like kinase 2 [K08861; EC 2.7.11.21]
PLK3 (131809630): serine/threonine-protein kinase PLK3 isoform X1 [K08862; EC 2.7.11.21]
PLK4 (131827956): polo-like kinase 4 [K08863; EC 2.7.11.21]
CSNK1E (131839472): casein kinase I isoform X1 [K08960; EC 2.7.11.1]
FOXG1 (131836425): forkhead box protein G1 [K09385]
FOXO3 (131833536): forkhead box protein O3 isoform X1 [K09408]
CCNG2 (131821695): cyclin-G2 [K10146]
CCND2 (131838412): G1/S-specific cyclin-D2 [K10151]
FBXO25 (131820504): F-box protein 25/32 [K10305]
FBXO32 (131826435): F-box protein 25/32 [K10305]
RAG1 (131811460): V(D)J recombination-activating protein 1 [K10628; EC 2.3.2.27]
RAG2 (131822122): recombination-activating protein 2 [K10988]
SIRT1 (131828905): NAD-dependent protein deacetylase sirtuin-1 isoform X1 [K11411; EC 2.3.1.286]
SETD7 (131827580): histone-lysine N-methyltransferase SETD7 [K11431; EC 2.1.1.364]
PRMT1 (131817462): protein arginine N-methyltransferase 1 isoform X1 [K11434; EC 2.1.1.319]
USP7 (131819143): ubiquitin carboxyl-terminal hydrolase 7 [K11838; EC 3.4.19.12]
FOXO4 (131821376): forkhead box protein O4 [K12358]
SGK1 (131833777): serine/threonine-protein kinase Sgk1 isoform X1 [K13302; EC 2.7.11.1]
SGK2 (131807602): serine/threonine-protein kinase Sgk2 [K13303; EC 2.7.11.1]
131821676: serum/glucocorticoid-regulated kinase 3 [K13304; EC 2.7.11.1]
SGK3 (131826753): serine/threonine-protein kinase Sgk3 isoform X1 [K13304; EC 2.7.11.1]
TGFB1 (131817494): transforming growth factor beta-1 proprotein isoform X1 [K13375]
TGFB2 (131815106): transforming growth factor beta-2 proprotein isoform X1 [K13376]
TGFB3 (131836852): transforming growth factor beta-3 proprotein [K13377]
HOMER3 (131823786): homer protein homolog 3 [K15010]
HOMER1 (131832397): homer protein homolog 1 [K15010]
HOMER2 (131835537): homer protein homolog 2 isoform X1 [K15010]
BNIP3 (131830529): BCL2/adenovirus E1B 19 kDa protein-interacting protein 3 [K15464]
BCL6 (131824739): B-cell lymphoma 6 protein [K15618]
IRS1 (131827381): insulin receptor substrate 1 [K16172]
RBL2 (131818845): retinoblastoma-like protein 2 isoform X1 [K16332]
BCL2L11 (131840447): bcl-2-like protein 11 isoform X1 [K16341]
131820117: insulin receptor substrate 3 [K17445]
IRS4 (131821025): insulin receptor substrate 4 [K17446]
KLF2 (131823697): Krueppel-like factor 2 [K17845]
FOXO6 (131809745): forkhead box protein O6 [K17847]
AGAP2 (131838539): arf-GAP with GTPase, ANK repeat and PH domain-containing protein 2 isoform X1 [K17848]
CCNB2 (131835871): G2/mitotic-specific cyclin-B2 isoform X1 [K21770]
CCNB3 (131821853): G2/mitotic-specific cyclin-B3 isoform X1 [K21771]
SMAD3 (131835965): mothers against decapentaplegic homolog 3 isoform X1 [K23605]
DEPP1 (131828701): protein DEPP1 [K27679]
